L-arginine degradation via AST pathway in Sphingobium ummariense RL-3

Class: Amino-acid degradation. Proteins placed by automatic annotation (unreviewed entries).

Sub-pathway: L-glutamate and succinate from L-arginine
Step 2 of 5: N-succinylarginine dihydrolase (EC 3.5.3.23). Genes: astB (M529_21170, T0J082)
  N(2)-succinyl-L-arginine + 2 H2O + 2 H(+) = N(2)-succinyl-L-ornithine + 2 NH4(+) + CO2 [RHEA:19533]
